# Alanine, aspartate and glutamate metabolism - Capnocytophaga stomatis
KEGG pathway csto00250
Organism: Capnocytophaga stomatis (Prokaryotes > Bacteria > Bacteroidota > Capnocytophaga)
Projected from a reference pathway through KEGG orthologs, so not all of it need apply to this organism.
Class: Metabolism > Amino acid metabolism

Reactions:
- Succinate semialdehyde => Succinate. Succinate semialdehyde + NAD+ + H2O <=> Succinate + NADH + H+ (R00713, EC 1.2.1.16). Catalysed by succinate-semialdehyde dehydrogenase / glutarate-semialdehyde dehydrogenase: CGC58_08645.
- Succinate semialdehyde => Succinate. Succinate semialdehyde + NADP+ + H2O <=> Succinate + NADPH + H+ (R00714, EC 1.2.1.16, 1.2.1.79). Catalysed by succinate-semialdehyde dehydrogenase / glutarate-semialdehyde dehydrogenase: CGC58_08645.
- L-Glutamate <=> Ammonia + 2-Oxoglutarate. L-Glutamate + NAD+ + H2O <=> 2-Oxoglutarate + Ammonia + NADH + H+ (R00243, EC 1.4.1.3). Catalysed by glutamate dehydrogenase (NAD(P)+): CGC58_00210.
- L-Glutamate <=> Ammonia + 2-Oxoglutarate. L-Glutamate + NADP+ + H2O <=> 2-Oxoglutarate + Ammonia + NADPH + H+ (R00248, EC 1.4.1.3). Catalysed by glutamate dehydrogenase (NAD(P)+): CGC58_00210.
- L-Glutamate => L-Glutamine. ATP + L-Glutamate + Ammonia <=> ADP + Orthophosphate + L-Glutamine (R00253, EC 6.3.1.2). Catalysed by glutamine synthetase: CGC58_04140.
- L-Glutamine => Ammonia + L-Glutamate. L-Glutamine + H2O <=> L-Glutamate + Ammonia (R00256, EC 6.3.5.5). Catalysed by carbamoyl-phosphate synthase large subunit: CGC58_09780, CGC58_04865, CGC58_04885, CGC58_04905; carbamoyl-phosphate synthase small subunit: CGC58_09385.
- L-Glutamine => Carbamoyl phosphate. 2 ATP + L-Glutamine + HCO3- + H2O <=> 2 ADP + Orthophosphate + L-Glutamate + Carbamoyl phosphate (R00575, EC 6.3.5.5). Catalysed by carbamoyl-phosphate synthase large subunit: CGC58_09780, CGC58_04865, CGC58_04885, CGC58_04905; carbamoyl-phosphate synthase small subunit: CGC58_09385.
- L-Glutamine => D-Glucosamine 6-phosphate. L-Glutamine + D-Fructose 6-phosphate <=> L-Glutamate + D-Glucosamine 6-phosphate (R00768, EC 2.6.1.16). Catalysed by glutamine---fructose-6-phosphate transaminase (isomerizing): glmS (CGC58_12350).
- L-Glutamine => 5-Phosphoribosylamine. 5-Phosphoribosylamine + Diphosphate + L-Glutamate <=> L-Glutamine + 5-Phospho-alpha-D-ribose 1-diphosphate + H2O (R01072, EC 2.4.2.14). Catalysed by amidophosphoribosyltransferase: CGC58_06270.
- (S)-1-Pyrroline-5-carboxylate <=> L-Glutamate. (S)-1-Pyrroline-5-carboxylate + NAD+ + 2 H2O <=> L-Glutamate + NADH + H+ (R00707, EC 1.2.1.88). Catalysed by 1-pyrroline-5-carboxylate dehydrogenase: pruA (CGC58_04025).
- (S)-1-Pyrroline-5-carboxylate <=> L-Glutamate. (S)-1-Pyrroline-5-carboxylate + NADP+ + 2 H2O <=> L-Glutamate + NADPH + H+ (R00708, EC 1.2.1.88). Catalysed by 1-pyrroline-5-carboxylate dehydrogenase: pruA.
- Pyruvate => L-Alanine. L-Alanine + NAD+ + H2O <=> Pyruvate + Ammonia + NADH + H+ (R00396, EC 1.4.1.1). Catalysed by alanine dehydrogenase: CGC58_11140, ald (CGC58_04695).
- L-Aspartate <=> Oxaloacetate. L-Aspartate + 2-Oxoglutarate <=> Oxaloacetate + L-Glutamate (R00355, EC 2.6.1.1). Catalysed by aspartate aminotransferase: CGC58_02755, CGC58_00150.
- L-Aspartate => L-Asparagine. ATP + L-Aspartate + Ammonia <=> AMP + Diphosphate + L-Asparagine (R00483, EC 6.3.1.1). Catalysed by aspartate--ammonia ligase: CGC58_08415.
- L-Asparagine => L-Aspartate. L-Asparagine + H2O <=> L-Aspartate + Ammonia (R00485, EC 3.5.1.1). Catalysed by L-asparaginase: CGC58_02850, CGC58_00810.
- L-Aspartate => Fumarate. L-Aspartate <=> Fumarate + Ammonia (R00490, EC 4.3.1.1). Catalysed by aspartate ammonia-lyase: aspA (CGC58_06815).
- L-Aspartate => N6-(1,2-Dicarboxyethyl)-AMP. GTP + IMP + L-Aspartate <=> GDP + Orthophosphate + N6-(1,2-Dicarboxyethyl)-AMP (R01135, EC 6.3.4.4). Catalysed by adenylosuccinate synthase: CGC58_00590.
- N6-(1,2-Dicarboxyethyl)-AMP => Fumarate. N6-(1,2-Dicarboxyethyl)-AMP <=> Fumarate + AMP (R01083, EC 4.3.2.2). Catalysed by adenylosuccinate lyase: CGC58_08495.
- L-Aspartate => N-Carbamoyl-L-aspartate. Carbamoyl phosphate + L-Aspartate <=> Orthophosphate + N-Carbamoyl-L-aspartate (R01397, EC 2.1.3.2). Catalysed by aspartate carbamoyltransferase catalytic subunit: CGC58_03805.
